# ABC transporters - Hymenobacter busanensis
KEGG pathway hbn02010
Organism: Hymenobacter busanensis (Prokaryotes > Bacteria > Bacteroidota > Hymenobacter)
Projected from a reference pathway through KEGG orthologs, so not all of it need apply to this organism.
Only part of this genome's gene assignments is listed here.
Class: Environmental Information Processing > Membrane transport

Interactions and regulation (reference wiring, genes placed by orthology)
- Key: -> activation, -| inhibition, => induced expression, =| repressed expression, --- binding, -+- dissociation, ..> indirect effect, -/- lost interaction, ... state change.
- Lipopolysaccharide is linked to the complex of lptB + GUY19_09260 [lptG] (relation type not given)
- Betaine/Choline/L-Proline is linked to GUY19_01790 [opuC] (relation type not given)

Genes
- GUY19_01790: ABC transporter permease subunit [K05845]
- lptB (GUY19_14305): lipopolysaccharide export system ATP-binding protein [K06861; EC 7.5.2.5]
- GUY19_16345: ATP-binding cassette domain-containing protein [K11085; EC 7.5.2.6]
- GUY19_09260: LptF/LptG family permease [K11720]
- GUY19_16555: ATP-binding cassette domain-containing protein [K20459]
